Pathway: Aflatoxin biosynthesis - Aspergillus nidulans
KEGG pathway ani00254
Organism: Aspergillus nidulans (Eukaryotes > Fungi > Ascomycetes > Eurotiomycetes)
The steps and any description are KEGG's general ones. This genome's genes are matched to them by orthology.
Class: Metabolism > Biosynthesis of other secondary metabolites

[Aflatoxin biosynthesis, malonyl-CoA => aflatoxin B1 (module M00937, partly present)]
(1) Malonyl-CoA => Norsolorinic acid anthrone. 7 Malonyl-CoA + Hexanoyl-[acp] <=> 7 CoA + Norsolorinic acid anthrone + Acyl-carrier protein + 7 CO2 + 2 H2O (R10239, EC 2.3.1.221). Catalysed by noranthrone synthase: ANIA_07825.
(2) Norsolorinic acid anthrone => Norsolorinic acid. Norsolorinic acid anthrone + Oxygen <=> Norsolorinic acid + H2O (R10224, EC 1.13.12.20). Catalysed by noranthrone monooxygenase: ANIA_11017.
(3) Norsolorinic acid => (1'S)-Averantin. (1'S)-Averantin + NADP+ <=> Norsolorinic acid + NADPH + H+ (R10309, EC 1.1.1.349). Catalysed by norsolorinic acid ketoreductase: ANIA_07821.
(4) (1'S)-Averantin => (1'S,5'S)-5'-Hydroxyaverantin. (1'S)-Averantin + [Reduced NADPH---hemoprotein reductase] + Oxygen <=> (1'S,5'S)-5'-Hydroxyaverantin + [Oxidized NADPH---hemoprotein reductase] + H2O (R10317, EC 1.14.14.116). Catalysed by averantin hydroxylase: ANIA_07818.
(5) (1'S,5'S)-5'-Hydroxyaverantin => 5'-Oxoaverantin. (1'S,5'S)-5'-Hydroxyaverantin + NAD+ <=> 5'-Oxoaverantin + NADH + H+ (R10310, EC 1.1.1.352). Catalysed by 5'-hydroxyaverantin dehydrogenase: ANIA_07817.
(6) From the product of step 3: (1'S)-Averantin => (1'S,5'R)-5'-Hydroxyaverantin. (1'S)-Averantin + [Reduced NADPH---hemoprotein reductase] + Oxygen <=> (1'S,5'R)-5'-Hydroxyaverantin + [Oxidized NADPH---hemoprotein reductase] + H2O (R10318, EC 1.14.14.116). Catalysed by averantin hydroxylase: ANIA_07818.
(7) (1'S,5'R)-5'-Hydroxyaverantin => 5'-Oxoaverantin. (1'S,5'R)-5'-Hydroxyaverantin + NAD+ <=> 5'-Oxoaverantin + NADH + H+ (R10311, EC 1.1.1.352). Catalysed by 5'-hydroxyaverantin dehydrogenase: ANIA_07817.
(8) 5'-Oxoaverantin => (1'S,5'S)-Averufin. 5'-Oxoaverantin <=> (1'S,5'S)-Averufin + H2O (R10475, EC 4.2.1.142). Catalysed by 5'-oxoaverantin cyclase / versicolorin B synthase: ANIA_07812.
(9) (1'S,5'S)-Averufin => 1'-Hydroxyversicolorone. (1'S,5'S)-Averufin + NADPH + H+ + Oxygen <=> 1'-Hydroxyversicolorone + NADP+ + H2O (R10476). Catalysed by averufin monooxygenase: ANIA_07824.
(10) 1'-Hydroxyversicolorone => Versiconal hemiacetal acetate. 1'-Hydroxyversicolorone + NADPH + H+ + Oxygen <=> Versiconal hemiacetal acetate + NADP+ + H2O (R10477). Catalysed by hydroxyversicolorone monooxygenase: ANIA_07804.
(11) Versiconal hemiacetal acetate => Versiconal. Versiconal hemiacetal acetate + H2O <=> Versiconal + Acetate (R10401, EC 3.1.1.94). Catalysed by versiconal hemiacetal acetate esterase: ANIA_07816, ANIA_05565.
(12) Versiconal => Versicolorin B. Versiconal <=> Versicolorin B + H2O (R10402, EC 4.2.1.143). Catalysed by 5'-oxoaverantin cyclase / versicolorin B synthase: ANIA_07812.
(13) Versicolorin B => Versicolorin A. Versicolorin B + Oxygen + NADPH + H+ <=> Versicolorin A + NADP+ + 2 H2O (R10479). Catalysed by versicolorin B desaturase: ANIA_11013.
(14) Versicolorin A <=> 6-Demethylsterigmatocystin (R10481). Catalysed by sterigmatocystin biosynthesis cytochrome P450 monooxygenase: ANIA_07808; NADPH-dependent reductase: ANIA_07806; oxidoreductase AflX: ANIA_07810; oxidoreductase AflY: ANIA_07809.
(15) 6-Demethylsterigmatocystin => Sterigmatocystin. Reaction R03112. No gene is listed for this step.
(16) Sterigmatocystin => O-Methylsterigmatocystin. Reaction R03111. No gene is listed for this step.
(17) O-Methylsterigmatocystin => Aflatoxin B1. Reaction R10319. No gene is listed for this step.

[Further reactions]
  Versicolorin B <=> Dihydrodemethylsterigmatocystin (R10480). Catalysed by sterigmatocystin biosynthesis cytochrome P450 monooxygenase: ANIA_07808; NADPH-dependent reductase: ANIA_07806; oxidoreductase AflX: ANIA_07810; oxidoreductase AflY: ANIA_07809.
  Acetyl-CoA => Malonyl-CoA. ATP + Acetyl-CoA + HCO3- <=> ADP + Orthophosphate + Malonyl-CoA (R00742, EC 6.4.1.2). Catalysed by acetyl-CoA carboxylase / biotin carboxylase 1: ANIA_06126.
  Versicolorone => Versiconol acetate. Versicolorone + NADPH + H+ + Oxygen <=> Versiconol acetate + NADP+ + H2O (R10478). Catalysed by hydroxyversicolorone monooxygenase: ANIA_07804.
  Versiconol acetate => Versiconol. Versiconol acetate + H2O <=> Versiconol + Acetate (R10398, EC 3.1.1.94). Catalysed by versiconal hemiacetal acetate esterase: ANIA_07816, ANIA_05565.

[Compounds on the reference map, across all species]
Acetyl-CoA; Malonyl-CoA; Sterigmatocystin; 6-Demethylsterigmatocystin; O-Methylsterigmatocystin; Dihydro-O-methylsterigmatocystin; Aflatoxin B1; Aflatoxin B2; Aflatoxin G2; Aflatoxin G1; Dihydrodemethylsterigmatocystin; Dihydrosterigmatocystin; Norsolorinic acid; Norsolorinic acid anthrone; (1'S)-Averantin; (1'S,5'S)-5'-Hydroxyaverantin; (1'S,5'R)-5'-Hydroxyaverantin; 5'-Oxoaverantin; 1'-Hydroxyversicolorone; Versicolorone; Versiconal hemiacetal acetate; Versiconol acetate; Versiconal; Versiconol; (1'S,5'S)-Averufin; Versicolorin B; Versicolorin A
